Organism: Pseudooceanicola algae. Proteins placed by automatic annotation (unreviewed entries).

Sub-pathway: FMN from riboflavin (ATP route)
Step 1 of 1: riboflavin kinase (EC 2.7.1.26); FAD synthase (EC 2.7.7.2). Genes: ribF (PSAL_016200, A0A418SH57)
  riboflavin + ATP = FMN + ADP + H(+) [RHEA:14357]
  FMN + ATP + H(+) = FAD + diphosphate [RHEA:17237]

Pathway: FMN biosynthesis (cofactor biosynthesis) in Pseudooceanicola algae.
